Carbohydrates and related molecules in Halofilum ochraceum XJ16
Subsystem of EMBL GEMs Halofilum ochraceum XJ16, a genome-scale metabolic model of Halofilum ochraceum XJ16. It holds 4 reactions and 2 genes.
The model file names no subsystems; reactions are grouped by the subsystem or pathway that their identifiers have in BiGG, VMH, KEGG or MetaCyc, so a group may be only a fragment of its pathway.

reaction | equation | compartment | EC | gene rule | PMID
Aldehyde dehydrogenase  propanal  NAD | H2O + NAD+ + Propanal -> 2 H+ + NADH + Propionate (n-C3:0) | cytosol | - | WP_067564255.1 | -
Glyoxalate carboligase | 2 Glyoxylate + H+ -> CO2 + 2 Hydroxy 3 oxopropanoate | cytosol | 4.1.1.47 | - | -
2 hydroxy 3 oxopropionate reductase  NAD | (R)-Glycerate + NAD+ <-> H+ + NADH + 2 Hydroxy 3 oxopropanoate | cytosol | 1.1.1, 1.1.1.60 | WP_067561228.1 | -
Inositol catabolic reactions  lumped | ATP + 2-Inosose -> ADP + Dihydroxyacetone phosphate + 2 H+ + Malonate semialdehyde | cytosol | - | - | -